Pathway: Chloroalkane and chloroalkene degradation - Spiroplasma taiwanense
KEGG pathway stai00625
Organism: Spiroplasma taiwanense (Prokaryotes > Bacteria > Mycoplasmatota > Spiroplasma)
Projected from a reference pathway through KEGG orthologs, so not all of it need apply to this organism.
Class: Metabolism > Xenobiotics biodegradation and metabolism

Reactions:
- trans-3-Chloro-2-propene-1-ol => trans-3-Chloroallyl aldehyde. trans-3-Chloro-2-propene-1-ol + NAD+ <=> trans-3-Chloroallyl aldehyde + NADH + H+ (R05233, EC 1.1.1.1). Catalysed by alcohol dehydrogenase, propanol-preferring: STAIW_v1c00390.
- cis-3-Chloro-2-propene-1-ol => cis-3-Chloroallyl aldehyde. cis-3-Chloro-2-propene-1-ol + NAD+ <=> cis-3-Chloroallyl aldehyde + NADH + H+ (R05234, EC 1.1.1.1). Catalysed by alcohol dehydrogenase, propanol-preferring: STAIW_v1c00390.
